Protein lipoylation via endogenous pathway in Amphritea balenae

Class: Protein modification. Proteins placed by automatic annotation (unreviewed entries).

Sub-pathway: protein N(6)-(lipoyl)lysine from octanoyl-[acyl-carrier-protein]
Step 1 of 2: lipoyl(octanoyl) transferase (EC 2.3.1.181). Genes: lipB (EHS89_13170, A0A3P1SNU6)
  octanoyl-[ACP] + L-lysyl-[protein] = N(6)-octanoyl-L-lysyl-[protein] + holo-[ACP] + H(+) [RHEA:17665]
Step 2 of 2: lipoyl synthase (EC 2.8.1.8). Genes: lipA (EHS89_13175, A0A3P1SN30), lipA (EHS89_02260, A0A3P1SW27)
  [[Fe-S] cluster scaffold protein carrying a second [4Fe-4S](2+) cluster] + N(6)-octanoyl-L-lysyl-[protein] + 2 oxidized [2Fe-2S]-[ferredoxin] + 2 S-adenosyl-L-methionine + 4 H(+) = [[Fe-S] cluster scaffold protein] + N(6)-[(R)-dihydrolipoyl]-L-lysyl-[protein] + 4 Fe(3+) + 2 hydrogen sulfide + 2 5'-deoxyadenosine + 2 L-methionine + 2 reduced [2Fe-2S]-[ferredoxin] [RHEA:16585]
